One subsystem of AGORA2 Eggerthella lenta MR1n12, a genome-scale metabolic model of Eggerthella lenta MR1n12, version 2.01: 103 reactions and 126 genes.

reaction | equation | compartment | EC | gene rule | PMID
2-Oxobutanoate transport via proton symport, reversible | 2-Oxobutanoate [extracellular space] + H+ [extracellular space] <-> 2-Oxobutanoate [cytosol] + H+ [cytosol] | several | - | - | -
acetate transporter | Acetate [extracellular space] <-> Acetate [cytosol] | several | - | - | -
Adenosine Transport Cnt3 | Adenosine [extracellular space] + H+ [extracellular space] <-> Adenosine [cytosol] + H+ [cytosol] | several | - | - | -
Adenosylcobalamin transport via ABC system | Adenosylcobalamin [extracellular space] + ATP [cytosol] + H2O [cytosol] -> Adenosylcobalamin [cytosol] + ADP [cytosol] + H+ [cytosol] + phosphate [cytosol] | several | - | unknown gene and (Eggerthella_lenta_MR1n12.CDS.1648 or Eggerthella_lenta_MR1n12.CDS.1648_CDS) and unknown gene | -
L-alanyl-L-aspartate transport via ABC system | L-alanyl-L-aspartate [extracellular space] + ATP [cytosol] + H2O [cytosol] -> ADP [cytosol] + L-alanyl-L-aspartate [cytosol] + H+ [cytosol] + phosphate [cytosol] | several | - | (Eggerthella_lenta_MR1n12.CDS.2425 or Eggerthella_lenta_MR1n12.CDS.1200 or Eggerthella_lenta_MR1n12.CDS.1200_CDS or Eggerthella_lenta_MR1n12.CDS.2425_CDS) or (Eggerthella_lenta_MR1n12.CDS.2423_CDS or Eggerthella_lenta_MR1n12.CDS.2423) or (Eggerthella_lenta_MR1n12.CDS.2424_CDS or Eggerthella_lenta_MR1n12.CDS.2424) or (Eggerthella_lenta_MR1n12.CDS.1602 or Eggerthella_lenta_MR1n12.CDS.1602_CDS) or (Eggerthella_lenta_MR1n12.CDS.2421 or Eggerthella_lenta_MR1n12.CDS.2421_CDS) | -
L-alanyl-L-glutamine transport via ABC system | L-alanyl-L-glutamine [extracellular space] + ATP [cytosol] + H2O [cytosol] -> ADP [cytosol] + L-alanyl-L-glutamine [cytosol] + H+ [cytosol] + phosphate [cytosol] | several | - | (Eggerthella_lenta_MR1n12.CDS.1200_CDS or Eggerthella_lenta_MR1n12.CDS.2425_CDS or Eggerthella_lenta_MR1n12.CDS.1200 or Eggerthella_lenta_MR1n12.CDS.2425) or (Eggerthella_lenta_MR1n12.CDS.2423_CDS or Eggerthella_lenta_MR1n12.CDS.2423) or (Eggerthella_lenta_MR1n12.CDS.2424 or Eggerthella_lenta_MR1n12.CDS.2424_CDS) or (Eggerthella_lenta_MR1n12.CDS.1602_CDS or Eggerthella_lenta_MR1n12.CDS.1602) or (Eggerthella_lenta_MR1n12.CDS.2421 or Eggerthella_lenta_MR1n12.CDS.2421_CDS) | -
L-alanyl-L-glutamate transport via ABC system | L-alanyl-L-glutamate [extracellular space] + ATP [cytosol] + H2O [cytosol] -> ADP [cytosol] + L-alanyl-L-glutamate [cytosol] + H+ [cytosol] + phosphate [cytosol] | several | - | (Eggerthella_lenta_MR1n12.CDS.2425 or Eggerthella_lenta_MR1n12.CDS.1200 or Eggerthella_lenta_MR1n12.CDS.1200_CDS or Eggerthella_lenta_MR1n12.CDS.2425_CDS) or (Eggerthella_lenta_MR1n12.CDS.2423_CDS or Eggerthella_lenta_MR1n12.CDS.2423) or (Eggerthella_lenta_MR1n12.CDS.2424_CDS or Eggerthella_lenta_MR1n12.CDS.2424) or (Eggerthella_lenta_MR1n12.CDS.1602_CDS or Eggerthella_lenta_MR1n12.CDS.1602) or (Eggerthella_lenta_MR1n12.CDS.2421 or Eggerthella_lenta_MR1n12.CDS.2421_CDS) | -
L-alanylglycine transport via ABC system | L-alanylglycine [extracellular space] + ATP [cytosol] + H2O [cytosol] -> ADP [cytosol] + L-alanylglycine [cytosol] + H+ [cytosol] + phosphate [cytosol] | several | - | (Eggerthella_lenta_MR1n12.CDS.2425_CDS or Eggerthella_lenta_MR1n12.CDS.1200_CDS or Eggerthella_lenta_MR1n12.CDS.1200 or Eggerthella_lenta_MR1n12.CDS.2425) or (Eggerthella_lenta_MR1n12.CDS.2423 or Eggerthella_lenta_MR1n12.CDS.2423_CDS) or (Eggerthella_lenta_MR1n12.CDS.2424 or Eggerthella_lenta_MR1n12.CDS.2424_CDS) or (Eggerthella_lenta_MR1n12.CDS.1602 or Eggerthella_lenta_MR1n12.CDS.1602_CDS) or (Eggerthella_lenta_MR1n12.CDS.2421 or Eggerthella_lenta_MR1n12.CDS.2421_CDS) | -
L-alanyl-L-histidine transport via ABC system | L-alanyl-L-histidine [extracellular space] + ATP [cytosol] + H2O [cytosol] -> ADP [cytosol] + L-alanyl-L-histidine [cytosol] + H+ [cytosol] + phosphate [cytosol] | several | - | (Eggerthella_lenta_MR1n12.CDS.2425_CDS or Eggerthella_lenta_MR1n12.CDS.1200_CDS or Eggerthella_lenta_MR1n12.CDS.1200 or Eggerthella_lenta_MR1n12.CDS.2425) or (Eggerthella_lenta_MR1n12.CDS.2423_CDS or Eggerthella_lenta_MR1n12.CDS.2423) or (Eggerthella_lenta_MR1n12.CDS.2424_CDS or Eggerthella_lenta_MR1n12.CDS.2424) or (Eggerthella_lenta_MR1n12.CDS.1602_CDS or Eggerthella_lenta_MR1n12.CDS.1602) or (Eggerthella_lenta_MR1n12.CDS.2421 or Eggerthella_lenta_MR1n12.CDS.2421_CDS) | -
L-alanyl-L-leucine transport via ABC system | L-alanyl-L-leucine [extracellular space] + ATP [cytosol] + H2O [cytosol] -> ADP [cytosol] + L-alanyl-L-leucine [cytosol] + H+ [cytosol] + phosphate [cytosol] | several | - | (Eggerthella_lenta_MR1n12.CDS.2425_CDS or Eggerthella_lenta_MR1n12.CDS.1200_CDS or Eggerthella_lenta_MR1n12.CDS.2425 or Eggerthella_lenta_MR1n12.CDS.1200) or (Eggerthella_lenta_MR1n12.CDS.2423 or Eggerthella_lenta_MR1n12.CDS.2423_CDS) or (Eggerthella_lenta_MR1n12.CDS.2424 or Eggerthella_lenta_MR1n12.CDS.2424_CDS) or (Eggerthella_lenta_MR1n12.CDS.1602_CDS or Eggerthella_lenta_MR1n12.CDS.1602) or (Eggerthella_lenta_MR1n12.CDS.2421 or Eggerthella_lenta_MR1n12.CDS.2421_CDS) | -
L-alanyl-L-threonine transport via ABC system | L-alanyl-L-threonine [extracellular space] + ATP [cytosol] + H2O [cytosol] -> ADP [cytosol] + L-alanyl-L-threonine [cytosol] + H+ [cytosol] + phosphate [cytosol] | several | - | (Eggerthella_lenta_MR1n12.CDS.2425_CDS or Eggerthella_lenta_MR1n12.CDS.1200_CDS or Eggerthella_lenta_MR1n12.CDS.1200 or Eggerthella_lenta_MR1n12.CDS.2425) or (Eggerthella_lenta_MR1n12.CDS.2423_CDS or Eggerthella_lenta_MR1n12.CDS.2423) or (Eggerthella_lenta_MR1n12.CDS.2424 or Eggerthella_lenta_MR1n12.CDS.2424_CDS) or (Eggerthella_lenta_MR1n12.CDS.1602 or Eggerthella_lenta_MR1n12.CDS.1602_CDS) or (Eggerthella_lenta_MR1n12.CDS.2421 or Eggerthella_lenta_MR1n12.CDS.2421_CDS) | -
L-Alanine Reversible Transport via Proton Symport | L-alanine [extracellular space] + H+ [extracellular space] <-> L-alanine [cytosol] + H+ [cytosol] | several | - | - | -
Allatoin transport in via proton symport | Allantoin [extracellular space] + H+ [extracellular space] <-> Allantoin [cytosol] + H+ [cytosol] | several | - | Eggerthella_lenta_MR1n12.CDS.2069 or Eggerthella_lenta_MR1n12.CDS.485 or Eggerthella_lenta_MR1n12.CDS.2069_CDS or Eggerthella_lenta_MR1n12.CDS.485_CDS | -
L arginine transport in via proton symport | L-arginine [extracellular space] + H+ [extracellular space] -> L-arginine [cytosol] + H+ [cytosol] | several | - | - | -
Y+Lat2 Utilized Transport | L-arginine [extracellular space] + Ornithine [cytosol] <-> L-arginine [cytosol] + Ornithine [extracellular space] | several | - | Eggerthella_lenta_MR1n12.CDS.1261 or Eggerthella_lenta_MR1n12.CDS.388_CDS or Eggerthella_lenta_MR1n12.CDS.2876_CDS or Eggerthella_lenta_MR1n12.CDS.2876 or Eggerthella_lenta_MR1n12.CDS.249 or Eggerthella_lenta_MR1n12.CDS.1948_CDS or Eggerthella_lenta_MR1n12.CDS.388 or Eggerthella_lenta_MR1n12.CDS.1948 or Eggerthella_lenta_MR1n12.CDS.249_CDS or Eggerthella_lenta_MR1n12.CDS.657_CDS or Eggerthella_lenta_MR1n12.CDS.1261_CDS or Eggerthella_lenta_MR1n12.CDS.657 | -
L-asparagine reversible transport via proton symport | L-asparagine [extracellular space] + H+ [extracellular space] <-> L-asparagine [cytosol] + H+ [cytosol] | several | - | - | -
arsenite transport via diffusion | arsenite [extracellular space] <-> arsenite [cytosol] | several | - | Eggerthella_lenta_MR1n12.CDS.422 or Eggerthella_lenta_MR1n12.CDS.422_CDS | -
Arsenate transport via permease | arsenate [extracellular space] <-> arsenate [cytosol] | several | - | Eggerthella_lenta_MR1n12.CDS.422 or Eggerthella_lenta_MR1n12.CDS.422_CDS | -
Biotin transport via ABC system | ATP [cytosol] + Biotin [extracellular space] + H2O [cytosol] -> ADP [cytosol] + Biotin [cytosol] + H+ [cytosol] + phosphate [cytosol] | several | - | Eggerthella_lenta_MR1n12.CDS.1966 or Eggerthella_lenta_MR1n12.CDS.1966_CDS | -
Benzamide transport via proton symport | Benzamide [extracellular space] + H+ [extracellular space] <-> Benzamide [cytosol] + H+ [cytosol] | several | - | - | -
beta-glucuronidase reaction product export Benzoate | benzoate [cytosol] -> benzoate [extracellular space] | several | - | - | -
Calcium transport via proton antiport, irreversible | calcium(2+) [extracellular space] + H+ [cytosol] -> calcium(2+) [cytosol] + H+ [extracellular space] | several | - | - | -
Cob(1)alamin transport via ABC system | ATP [cytosol] + Cob(I)alamin [extracellular space] + H2O [cytosol] -> ADP [cytosol] + Cob(I)alamin [cytosol] + H+ [cytosol] + phosphate [cytosol] | several | 3.6.3.33 | unknown gene and (Eggerthella_lenta_MR1n12.CDS.1648 or Eggerthella_lenta_MR1n12.CDS.1648_CDS) and unknown genes | -
Cob(II)alamin transport via ABC system | ATP [cytosol] + Cob(II)alamin [extracellular space] + H2O [cytosol] -> ADP [cytosol] + Cob(II)alamin [cytosol] + H+ [cytosol] + phosphate [cytosol] | several | - | unknown gene and (Eggerthella_lenta_MR1n12.CDS.1648 or Eggerthella_lenta_MR1n12.CDS.1648_CDS) and unknown gene | -
cadmium transport out via ABC system | ATP [cytosol] + Cadmium [cytosol] + H2O [cytosol] -> ADP [cytosol] + Cadmium [extracellular space] + H+ [cytosol] + phosphate [cytosol] | several | 3.6.3.3, 3.6.3.46 | Eggerthella_lenta_MR1n12.CDS.276_CDS or Eggerthella_lenta_MR1n12.CDS.1671_CDS or Eggerthella_lenta_MR1n12.CDS.276 or Eggerthella_lenta_MR1n12.CDS.1671 or Eggerthella_lenta_MR1n12.CDS.266 or Eggerthella_lenta_MR1n12.CDS.266_CDS | -
L-cysteinylglycine transport via ABC system | ATP [cytosol] + L-cysteinylglycine [extracellular space] + H2O [cytosol] -> ADP [cytosol] + L-cysteinylglycine [cytosol] + H+ [cytosol] + phosphate [cytosol] | several | - | (Eggerthella_lenta_MR1n12.CDS.1200 or Eggerthella_lenta_MR1n12.CDS.2425 or Eggerthella_lenta_MR1n12.CDS.2425_CDS or Eggerthella_lenta_MR1n12.CDS.1200_CDS) or (Eggerthella_lenta_MR1n12.CDS.2423_CDS or Eggerthella_lenta_MR1n12.CDS.2423) or (Eggerthella_lenta_MR1n12.CDS.2424_CDS or Eggerthella_lenta_MR1n12.CDS.2424) or (Eggerthella_lenta_MR1n12.CDS.1602 or Eggerthella_lenta_MR1n12.CDS.1602_CDS) or (Eggerthella_lenta_MR1n12.CDS.2421 or Eggerthella_lenta_MR1n12.CDS.2421_CDS) | -
choline transport via ABC system | ATP [cytosol] + Choline [extracellular space] + H2O [cytosol] -> ADP [cytosol] + Choline [cytosol] + H+ [cytosol] + phosphate [cytosol] | several | - | (Eggerthella_lenta_MR1n12.CDS.2817 or Eggerthella_lenta_MR1n12.CDS.2817_CDS) and unknown genes | -
Choline ABC transport | ATP [cytosol] + Choline sulfate [extracellular space] + H2O [cytosol] -> ADP [cytosol] + Choline sulfate [cytosol] + H+ [cytosol] + phosphate [cytosol] | several | - | (Eggerthella_lenta_MR1n12.CDS.2817 or Eggerthella_lenta_MR1n12.CDS.2817_CDS) and unknown genes | -
CO2 Transporter via Diffusion | CO2 [extracellular space] <-> CO2 [cytosol] | several | - | - | -
cobalt transport in/out via permease (no H+) | Co2+ [cytosol] <-> Co2+ [extracellular space] | several | - | Eggerthella_lenta_MR1n12.CDS.1761_CDS or Eggerthella_lenta_MR1n12.CDS.1761 | -
L-carnitine transport via ABC system | ATP [cytosol] + L-Carnitine [extracellular space] + H2O [cytosol] -> ADP [cytosol] + L-Carnitine [cytosol] + H+ [cytosol] + phosphate [cytosol] | several | - | (Eggerthella_lenta_MR1n12.CDS.2817_CDS or Eggerthella_lenta_MR1n12.CDS.2817) and unknown genes | -
cytosine transport in via proton symport | cytosine [extracellular space] + H+ [extracellular space] -> cytosine [cytosol] + H+ [cytosol] | several | - | Eggerthella_lenta_MR1n12.CDS.2069_CDS or Eggerthella_lenta_MR1n12.CDS.485_CDS or Eggerthella_lenta_MR1n12.CDS.485 or Eggerthella_lenta_MR1n12.CDS.2069 | -
M-diaminopimelic acid ABC transport | meso-2,6-Diaminoheptanedioate [extracellular space] + ATP [cytosol] + H2O [cytosol] -> meso-2,6-Diaminoheptanedioate [cytosol] + ADP [cytosol] + H+ [cytosol] + phosphate [cytosol] | several | - | - | -
iron (II) transport via ABC system | ATP [cytosol] + Fe2+ [extracellular space] + H2O [cytosol] -> ADP [cytosol] + Fe2+ [cytosol] + H+ [cytosol] + phosphate [cytosol] | several | - | Eggerthella_lenta_MR1n12.CDS.3001_CDS or Eggerthella_lenta_MR1n12.CDS.3001 or Eggerthella_lenta_MR1n12.CDS.1044_CDS or Eggerthella_lenta_MR1n12.CDS.1044 or Eggerthella_lenta_MR1n12.CDS.2545 or Eggerthella_lenta_MR1n12.CDS.2545_CDS | -
iron (III) transport via ABC system | ATP [cytosol] + Fe3+ [extracellular space] + H2O [cytosol] -> ADP [cytosol] + Fe3+ [cytosol] + H+ [cytosol] + phosphate [cytosol] | several | 3.6.3.30 | - | -
Folate Transport via Proton Symport | Folate [extracellular space] + H+ [extracellular space] <-> Folate [cytosol] + H+ [cytosol] | several | - | - | -
formate transport in via proton symport | Formate [extracellular space] + H+ [extracellular space] <-> Formate [cytosol] + H+ [cytosol] | several | - | Eggerthella_lenta_MR1n12.CDS.114_CDS or Eggerthella_lenta_MR1n12.CDS.114 | -
fumarate irreversible transport via symport | Fumarate [extracellular space] + H+ [extracellular space] -> Fumarate [cytosol] + H+ [cytosol] | several | - | - | -
L-glutamine transport via ABC system | ATP [cytosol] + L-glutamine [extracellular space] + H2O [cytosol] -> ADP [cytosol] + L-glutamine [cytosol] + H+ [cytosol] + phosphate [cytosol] | several | 3.6.3.21 | unknown genes and (Eggerthella_lenta_MR1n12.CDS.2054 or Eggerthella_lenta_MR1n12.CDS.2054_CDS) | -
4-aminobutyrate/glutamate antiport | 4-Aminobutanoate [cytosol] + L-glutamate [extracellular space] <-> 4-Aminobutanoate [extracellular space] + L-glutamate [cytosol] | several | - | Eggerthella_lenta_MR1n12.CDS.2631 or Eggerthella_lenta_MR1n12.CDS.2631_CDS | -
Glycyl-L-asparagine transport via ABC system | ATP [cytosol] + Glycyl-L-asparagine [extracellular space] + H2O [cytosol] -> ADP [cytosol] + Glycyl-L-asparagine [cytosol] + H+ [cytosol] + phosphate [cytosol] | several | - | (Eggerthella_lenta_MR1n12.CDS.1200_CDS or Eggerthella_lenta_MR1n12.CDS.2425_CDS or Eggerthella_lenta_MR1n12.CDS.2425 or Eggerthella_lenta_MR1n12.CDS.1200) or (Eggerthella_lenta_MR1n12.CDS.2423_CDS or Eggerthella_lenta_MR1n12.CDS.2423) or (Eggerthella_lenta_MR1n12.CDS.2424 or Eggerthella_lenta_MR1n12.CDS.2424_CDS) or (Eggerthella_lenta_MR1n12.CDS.1602 or Eggerthella_lenta_MR1n12.CDS.1602_CDS) or (Eggerthella_lenta_MR1n12.CDS.2421_CDS or Eggerthella_lenta_MR1n12.CDS.2421) | -
Glycyl-L-aspartate transport via ABC system | ATP [cytosol] + Glycyl-L-aspartate [extracellular space] + H2O [cytosol] -> ADP [cytosol] + Glycyl-L-aspartate [cytosol] + H+ [cytosol] + phosphate [cytosol] | several | - | (Eggerthella_lenta_MR1n12.CDS.1200_CDS or Eggerthella_lenta_MR1n12.CDS.2425_CDS or Eggerthella_lenta_MR1n12.CDS.2425 or Eggerthella_lenta_MR1n12.CDS.1200) or (Eggerthella_lenta_MR1n12.CDS.2423 or Eggerthella_lenta_MR1n12.CDS.2423_CDS) or (Eggerthella_lenta_MR1n12.CDS.2424_CDS or Eggerthella_lenta_MR1n12.CDS.2424) or (Eggerthella_lenta_MR1n12.CDS.1602_CDS or Eggerthella_lenta_MR1n12.CDS.1602) or (Eggerthella_lenta_MR1n12.CDS.2421 or Eggerthella_lenta_MR1n12.CDS.2421_CDS) | -
sn-Glycerol 3-phosphate transport via ABC system | ATP [cytosol] + Glycerol 3-phosphate [extracellular space] + H2O [cytosol] -> ADP [cytosol] + Glycerol 3-phosphate [cytosol] + H+ [cytosol] + phosphate [cytosol] | several | 3.6.3.20 | Eggerthella_lenta_MR1n12.CDS.1549 or Eggerthella_lenta_MR1n12.CDS.1549_CDS | -
Gly-Cys ABC transporter | ATP [cytosol] + Gly-Cys [extracellular space] + H2O [cytosol] -> ADP [cytosol] + Gly-Cys [cytosol] + H+ [cytosol] + phosphate [cytosol] | several | - | (Eggerthella_lenta_MR1n12.CDS.1200_CDS or Eggerthella_lenta_MR1n12.CDS.2425_CDS or Eggerthella_lenta_MR1n12.CDS.2425 or Eggerthella_lenta_MR1n12.CDS.1200) or (Eggerthella_lenta_MR1n12.CDS.2423 or Eggerthella_lenta_MR1n12.CDS.2423_CDS) or (Eggerthella_lenta_MR1n12.CDS.2424_CDS or Eggerthella_lenta_MR1n12.CDS.2424) or (Eggerthella_lenta_MR1n12.CDS.1602 or Eggerthella_lenta_MR1n12.CDS.1602_CDS) or (Eggerthella_lenta_MR1n12.CDS.2421 or Eggerthella_lenta_MR1n12.CDS.2421_CDS) | -
Glycyl-L-glutamine transport via ABC system | ATP [cytosol] + Glycyl-L-glutamine [extracellular space] + H2O [cytosol] -> ADP [cytosol] + Glycyl-L-glutamine [cytosol] + H+ [cytosol] + phosphate [cytosol] | several | - | (Eggerthella_lenta_MR1n12.CDS.2425_CDS or Eggerthella_lenta_MR1n12.CDS.1200_CDS or Eggerthella_lenta_MR1n12.CDS.1200 or Eggerthella_lenta_MR1n12.CDS.2425) or (Eggerthella_lenta_MR1n12.CDS.2423_CDS or Eggerthella_lenta_MR1n12.CDS.2423) or (Eggerthella_lenta_MR1n12.CDS.2424_CDS or Eggerthella_lenta_MR1n12.CDS.2424) or (Eggerthella_lenta_MR1n12.CDS.1602_CDS or Eggerthella_lenta_MR1n12.CDS.1602) or (Eggerthella_lenta_MR1n12.CDS.2421_CDS or Eggerthella_lenta_MR1n12.CDS.2421) | -
Glycyl-L-glutamate transport via ABC system | ATP [cytosol] + Glycyl-L-glutamate [extracellular space] + H2O [cytosol] -> ADP [cytosol] + Glycyl-L-glutamate [cytosol] + H+ [cytosol] + phosphate [cytosol] | several | - | (Eggerthella_lenta_MR1n12.CDS.2425 or Eggerthella_lenta_MR1n12.CDS.1200 or Eggerthella_lenta_MR1n12.CDS.2425_CDS or Eggerthella_lenta_MR1n12.CDS.1200_CDS) or (Eggerthella_lenta_MR1n12.CDS.2423_CDS or Eggerthella_lenta_MR1n12.CDS.2423) or (Eggerthella_lenta_MR1n12.CDS.2424 or Eggerthella_lenta_MR1n12.CDS.2424_CDS) or (Eggerthella_lenta_MR1n12.CDS.1602 or Eggerthella_lenta_MR1n12.CDS.1602_CDS) or (Eggerthella_lenta_MR1n12.CDS.2421_CDS or Eggerthella_lenta_MR1n12.CDS.2421) | -
Transport of Glycylleucine by the Apical Pept1 Amino Acid Transporters | Glycylleucine [extracellular space] + H+ [extracellular space] -> Glycylleucine [cytosol] + H+ [cytosol] | several | - | (Eggerthella_lenta_MR1n12.CDS.2425 or Eggerthella_lenta_MR1n12.CDS.1200 or Eggerthella_lenta_MR1n12.CDS.2425_CDS or Eggerthella_lenta_MR1n12.CDS.1200_CDS) or (Eggerthella_lenta_MR1n12.CDS.2423_CDS or Eggerthella_lenta_MR1n12.CDS.2423) or (Eggerthella_lenta_MR1n12.CDS.2424 or Eggerthella_lenta_MR1n12.CDS.2424_CDS) or (Eggerthella_lenta_MR1n12.CDS.1602_CDS or Eggerthella_lenta_MR1n12.CDS.1602) or (Eggerthella_lenta_MR1n12.CDS.2421_CDS or Eggerthella_lenta_MR1n12.CDS.2421) | -
Glycyl-L-methionine transport via ABC system | ATP [cytosol] + Glycyl-L-methionine [extracellular space] + H2O [cytosol] -> ADP [cytosol] + Glycyl-L-methionine [cytosol] + H+ [cytosol] + phosphate [cytosol] | several | - | (Eggerthella_lenta_MR1n12.CDS.1200_CDS or Eggerthella_lenta_MR1n12.CDS.2425_CDS or Eggerthella_lenta_MR1n12.CDS.2425 or Eggerthella_lenta_MR1n12.CDS.1200) or (Eggerthella_lenta_MR1n12.CDS.2423 or Eggerthella_lenta_MR1n12.CDS.2423_CDS) or (Eggerthella_lenta_MR1n12.CDS.2424_CDS or Eggerthella_lenta_MR1n12.CDS.2424) or (Eggerthella_lenta_MR1n12.CDS.1602_CDS or Eggerthella_lenta_MR1n12.CDS.1602) or (Eggerthella_lenta_MR1n12.CDS.2421 or Eggerthella_lenta_MR1n12.CDS.2421_CDS) | -
Glycyl-L-phenylalanine transport via ABC system | ATP [cytosol] + Glycylphenylalanine [extracellular space] + H2O [cytosol] -> ADP [cytosol] + Glycylphenylalanine [cytosol] + H+ [cytosol] + phosphate [cytosol] | several | - | (Eggerthella_lenta_MR1n12.CDS.2425 or Eggerthella_lenta_MR1n12.CDS.1200 or Eggerthella_lenta_MR1n12.CDS.1200_CDS or Eggerthella_lenta_MR1n12.CDS.2425_CDS) or (Eggerthella_lenta_MR1n12.CDS.2423_CDS or Eggerthella_lenta_MR1n12.CDS.2423) or (Eggerthella_lenta_MR1n12.CDS.2424_CDS or Eggerthella_lenta_MR1n12.CDS.2424) or (Eggerthella_lenta_MR1n12.CDS.1602_CDS or Eggerthella_lenta_MR1n12.CDS.1602) or (Eggerthella_lenta_MR1n12.CDS.2421 or Eggerthella_lenta_MR1n12.CDS.2421_CDS) | -
Glycyl-L-proline transport via ABC system | ATP [cytosol] + Glycylproline [extracellular space] + H2O [cytosol] -> ADP [cytosol] + Glycylproline [cytosol] + H+ [cytosol] + phosphate [cytosol] | several | - | (Eggerthella_lenta_MR1n12.CDS.1200_CDS or Eggerthella_lenta_MR1n12.CDS.2425_CDS or Eggerthella_lenta_MR1n12.CDS.1200 or Eggerthella_lenta_MR1n12.CDS.2425) or (Eggerthella_lenta_MR1n12.CDS.2423_CDS or Eggerthella_lenta_MR1n12.CDS.2423) or (Eggerthella_lenta_MR1n12.CDS.2424_CDS or Eggerthella_lenta_MR1n12.CDS.2424) or (Eggerthella_lenta_MR1n12.CDS.1602 or Eggerthella_lenta_MR1n12.CDS.1602_CDS) or (Eggerthella_lenta_MR1n12.CDS.2421_CDS or Eggerthella_lenta_MR1n12.CDS.2421) | -
Glycyl-L-tyrosine transport via ABC system | ATP [cytosol] + Glycyl-L-tyrosine [extracellular space] + H2O [cytosol] -> ADP [cytosol] + Glycyl-L-tyrosine [cytosol] + H+ [cytosol] + phosphate [cytosol] | several | - | (Eggerthella_lenta_MR1n12.CDS.1200 or Eggerthella_lenta_MR1n12.CDS.2425 or Eggerthella_lenta_MR1n12.CDS.1200_CDS or Eggerthella_lenta_MR1n12.CDS.2425_CDS) or (Eggerthella_lenta_MR1n12.CDS.2423 or Eggerthella_lenta_MR1n12.CDS.2423_CDS) or (Eggerthella_lenta_MR1n12.CDS.2424 or Eggerthella_lenta_MR1n12.CDS.2424_CDS) or (Eggerthella_lenta_MR1n12.CDS.1602 or Eggerthella_lenta_MR1n12.CDS.1602_CDS) or (Eggerthella_lenta_MR1n12.CDS.2421_CDS or Eggerthella_lenta_MR1n12.CDS.2421) | -
H2O Transport via Diffusion | H2O [extracellular space] <-> H2O [cytosol] | several | - | - | -
hydrogen transport | Hydrogen [cytosol] <-> Hydrogen [extracellular space] | several | - | - | -
Heme transport via ABC system | ATP [cytosol] + H2O [cytosol] + Protoheme [extracellular space] -> ADP [cytosol] + H+ [cytosol] + Protoheme [cytosol] + phosphate [cytosol] | several | 3.6.3.41 | - | -
Mercury (Hg+2) ABC transporter | ATP [cytosol] + H2O [cytosol] + Hg2+ [cytosol] -> ADP [cytosol] + H+ [cytosol] + Hg2+ [extracellular space] + phosphate [cytosol] | several | - | Eggerthella_lenta_MR1n12.CDS.276_CDS or Eggerthella_lenta_MR1n12.CDS.1671 or Eggerthella_lenta_MR1n12.CDS.1671_CDS or Eggerthella_lenta_MR1n12.CDS.276 or Eggerthella_lenta_MR1n12.CDS.266 or Eggerthella_lenta_MR1n12.CDS.266_CDS | -
Hypoxanthine Transport | Hypoxanthine [extracellular space] <-> Hypoxanthine [cytosol] | several | - | Eggerthella_lenta_MR1n12.CDS.1284_CDS or Eggerthella_lenta_MR1n12.CDS.1284 | -
L-isoleucine reversible transport via proton symport | H+ [extracellular space] + L-isoleucine [extracellular space] <-> H+ [cytosol] + L-isoleucine [cytosol] | several | - | Eggerthella_lenta_MR1n12.CDS.331 or Eggerthella_lenta_MR1n12.CDS.331_CDS | -
L-leucine reversible transport via proton symport | H+ [extracellular space] + L-leucine [extracellular space] <-> H+ [cytosol] + L-leucine [cytosol] | several | - | Eggerthella_lenta_MR1n12.CDS.331 or Eggerthella_lenta_MR1n12.CDS.331_CDS | -
L-Lactate Reversible Transport via Proton Symport | H+ [extracellular space] + L-lactate [extracellular space] <-> H+ [cytosol] + L-lactate [cytosol] | several | - | - | -
L-methionyl-L-alanine transport via ABC system | ATP [cytosol] + H2O [cytosol] + L-methionyl-L-alanine [extracellular space] -> ADP [cytosol] + H+ [cytosol] + L-methionyl-L-alanine [cytosol] + phosphate [cytosol] | several | - | (Eggerthella_lenta_MR1n12.CDS.1200_CDS or Eggerthella_lenta_MR1n12.CDS.2425_CDS or Eggerthella_lenta_MR1n12.CDS.2425 or Eggerthella_lenta_MR1n12.CDS.1200) or (Eggerthella_lenta_MR1n12.CDS.2423_CDS or Eggerthella_lenta_MR1n12.CDS.2423) or (Eggerthella_lenta_MR1n12.CDS.2424_CDS or Eggerthella_lenta_MR1n12.CDS.2424) or (Eggerthella_lenta_MR1n12.CDS.1602_CDS or Eggerthella_lenta_MR1n12.CDS.1602) or (Eggerthella_lenta_MR1n12.CDS.2421_CDS or Eggerthella_lenta_MR1n12.CDS.2421) | -
D-methionine transport via ABC system | ATP [cytosol] + H2O [cytosol] + D-Methionine [extracellular space] -> ADP [cytosol] + H+ [cytosol] + D-Methionine [cytosol] + phosphate [cytosol] | several | - | (Eggerthella_lenta_MR1n12.CDS.1420_CDS or Eggerthella_lenta_MR1n12.CDS.1420) and unknown gene and (Eggerthella_lenta_MR1n12.CDS.1422 or Eggerthella_lenta_MR1n12.CDS.1422_CDS) | -
L-methionine S-oxide transport via ABC system | ATP [cytosol] + H2O [cytosol] + L-Methionine Sulfoxide [extracellular space] -> ADP [cytosol] + H+ [cytosol] + L-Methionine Sulfoxide [cytosol] + phosphate [cytosol] | several | - | unknown gene and (Eggerthella_lenta_MR1n12.CDS.1420 or Eggerthella_lenta_MR1n12.CDS.1420_CDS) and (Eggerthella_lenta_MR1n12.CDS.1422_CDS or Eggerthella_lenta_MR1n12.CDS.1422) | -
L-methionine R-oxide transport via ABC system | ATP [cytosol] + H2O [cytosol] + L-methionine-R-sulfoxide [extracellular space] -> ADP [cytosol] + H+ [cytosol] + L-methionine-R-sulfoxide [cytosol] + phosphate [cytosol] | several | - | (Eggerthella_lenta_MR1n12.CDS.1422_CDS or Eggerthella_lenta_MR1n12.CDS.1422) and (Eggerthella_lenta_MR1n12.CDS.1420 or Eggerthella_lenta_MR1n12.CDS.1420_CDS) and unknown gene | -
L-methionine transport via ABC system | ATP [cytosol] + H2O [cytosol] + L-methionine [extracellular space] -> ADP [cytosol] + H+ [cytosol] + L-methionine [cytosol] + phosphate [cytosol] | several | - | (Eggerthella_lenta_MR1n12.CDS.1422 or Eggerthella_lenta_MR1n12.CDS.1422_CDS) and unknown gene and (Eggerthella_lenta_MR1n12.CDS.1420 or Eggerthella_lenta_MR1n12.CDS.1420_CDS) | -
Menaquinone Secretion/ Uptake (Menaquinone 8) | Menaquinone 8 [cytosol] <-> Menaquinone 8 [extracellular space] | several | - | - | -
manganese transport in via proton symport | H+ [extracellular space] + Mn2+ [extracellular space] -> H+ [cytosol] + Mn2+ [cytosol] | several | - | Eggerthella_lenta_MR1n12.CDS.3249 or Eggerthella_lenta_MR1n12.CDS.3249_CDS or Eggerthella_lenta_MR1n12.CDS.2642_CDS or Eggerthella_lenta_MR1n12.CDS.2642 | -
Menaquinone 7 secretion | Menaquinone 7 [cytosol] -> Menaquinone 7 [extracellular space] | several | - | - | -
Sodium Proton Antiporter (H:Na Is 1:1) | H+ [extracellular space] + Sodium [cytosol] <-> H+ [cytosol] + Sodium [extracellular space] | several | - | (Eggerthella_lenta_MR1n12.CDS.1774 or Eggerthella_lenta_MR1n12.CDS.397 or Eggerthella_lenta_MR1n12.CDS.397_CDS or Eggerthella_lenta_MR1n12.CDS.1774_CDS) or (Eggerthella_lenta_MR1n12.CDS.1817_CDS or Eggerthella_lenta_MR1n12.CDS.1817 or Eggerthella_lenta_MR1n12.CDS.654_CDS or Eggerthella_lenta_MR1n12.CDS.2213 or Eggerthella_lenta_MR1n12.CDS.654 or Eggerthella_lenta_MR1n12.CDS.2213_CDS) or ((Eggerthella_lenta_MR1n12.CDS.2213 or Eggerthella_lenta_MR1n12.CDS.1817_CDS or Eggerthella_lenta_MR1n12.CDS.1817 or Eggerthella_lenta_MR1n12.CDS.654_CDS or Eggerthella_lenta_MR1n12.CDS.654 or Eggerthella_lenta_MR1n12.CDS.2213_CDS) and unknown gene) | -
Transport of Ammonium ion | Ammonium [extracellular space] <-> Ammonium [cytosol] | several | 3.2.1.18 | - | -
NMN permease | NMN [extracellular space] -> NMN [cytosol] | several | - | - | -
nitrite transport in via proton symport, irreversible | H+ [extracellular space] + Nitrite [extracellular space] -> H+ [cytosol] + Nitrite [cytosol] | several | - | Eggerthella_lenta_MR1n12.CDS.2866_CDS or Eggerthella_lenta_MR1n12.CDS.2866 | -
nitrate transport in via proton symport | H+ [extracellular space] + Nitrate [extracellular space] -> H+ [cytosol] + Nitrate [cytosol] | several | - | Eggerthella_lenta_MR1n12.CDS.2866_CDS or Eggerthella_lenta_MR1n12.CDS.2866 | -
O2 transport in via diffusion | O2 [extracellular space] -> O2 [cytosol] | several | - | - | -
Octadecanoate transport via proton symport | H+ [extracellular space] + octadecanoate (n-C18:0) [extracellular space] -> H+ [cytosol] + octadecanoate (n-C18:0) [cytosol] | several | - | - | -
Lead (Pb+2) ABC transporter | ATP [cytosol] + H2O [cytosol] + Lead [cytosol] -> ADP [cytosol] + H+ [cytosol] + Lead [extracellular space] + phosphate [cytosol] | several | - | Eggerthella_lenta_MR1n12.CDS.266_CDS or Eggerthella_lenta_MR1n12.CDS.266 or Eggerthella_lenta_MR1n12.CDS.1671 or Eggerthella_lenta_MR1n12.CDS.276 or Eggerthella_lenta_MR1n12.CDS.1671_CDS or Eggerthella_lenta_MR1n12.CDS.276_CDS | -
L-phenylalanine reversible transport via proton symport | H+ [extracellular space] + L-phenylalanine [extracellular space] <-> H+ [cytosol] + L-phenylalanine [cytosol] | several | - | - | -
phosphate transport via ABC system | ATP [cytosol] + H2O [cytosol] + phosphate [extracellular space] -> ADP [cytosol] + H+ [cytosol] + 2 phosphate [cytosol] | several | 3.6.3.27 | (Eggerthella_lenta_MR1n12.CDS.1322 or Eggerthella_lenta_MR1n12.CDS.1322_CDS) and (Eggerthella_lenta_MR1n12.CDS.1323 or Eggerthella_lenta_MR1n12.CDS.1323_CDS) and (Eggerthella_lenta_MR1n12.CDS.1321_CDS or Eggerthella_lenta_MR1n12.CDS.1321) and (Eggerthella_lenta_MR1n12.CDS.1320_CDS or Eggerthella_lenta_MR1n12.CDS.1320) | -
PIt6b irreversible | H+ [extracellular space] + phosphate [extracellular space] -> H+ [cytosol] + phosphate [cytosol] | several | - | Eggerthella_lenta_MR1n12.CDS.1292 or Eggerthella_lenta_MR1n12.CDS.2867 or Eggerthella_lenta_MR1n12.CDS.1292_CDS or Eggerthella_lenta_MR1n12.CDS.2867_CDS | -
PIt7ir | 3 Sodium [extracellular space] + phosphate [extracellular space] -> 3 Sodium [cytosol] + phosphate [cytosol] | several | - | Eggerthella_lenta_MR1n12.CDS.2328 or Eggerthella_lenta_MR1n12.CDS.2328_CDS | -
Pantothenate sodium symporter | Sodium [extracellular space] + (R)-Pantothenate [extracellular space] -> Sodium [cytosol] + (R)-Pantothenate [cytosol] | several | - | Eggerthella_lenta_MR1n12.CDS.606 or Eggerthella_lenta_MR1n12.CDS.606_CDS | -
Diphosphate export via proton symport | H+ [cytosol] + Diphosphate [cytosol] -> H+ [extracellular space] + Diphosphate [extracellular space] | several | - | Eggerthella_lenta_MR1n12.CDS.2867_CDS or Eggerthella_lenta_MR1n12.CDS.1292_CDS or Eggerthella_lenta_MR1n12.CDS.2867 or Eggerthella_lenta_MR1n12.CDS.1292 | -
proline transporter | Sodium [extracellular space] + L-proline [extracellular space] <-> Sodium [cytosol] + L-proline [cytosol] | several | - | (Eggerthella_lenta_MR1n12.CDS.2211_CDS or Eggerthella_lenta_MR1n12.CDS.2211) or (Eggerthella_lenta_MR1n12.CDS.1186 or Eggerthella_lenta_MR1n12.CDS.1186_CDS) | -
riboflavin transport in via proton symport reversible | H+ [extracellular space] + Riboflavin [extracellular space] <-> H+ [cytosol] + Riboflavin [cytosol] | several | - | Eggerthella_lenta_MR1n12.CDS.1733 or Eggerthella_lenta_MR1n12.CDS.2380_CDS or Eggerthella_lenta_MR1n12.CDS.2380 or Eggerthella_lenta_MR1n12.CDS.1733_CDS | -
L-serine reversible transport via proton symport | H+ [extracellular space] + L-serine [extracellular space] <-> H+ [cytosol] + L-serine [cytosol] | several | - | - | -
Siroheme transport via ABC system | ATP [cytosol] + H2O [cytosol] + Siroheme [extracellular space] -> ADP [cytosol] + H+ [cytosol] + phosphate [cytosol] + Siroheme [cytosol] | several | - | - | -
sulfate transport in via proton symport | H+ [extracellular space] + sulfate [extracellular space] <-> H+ [cytosol] + sulfate [cytosol] | several | - | Eggerthella_lenta_MR1n12.CDS.304 or Eggerthella_lenta_MR1n12.CDS.304_CDS | -
spermidine transport via ABC system | ATP [cytosol] + H2O [cytosol] + Spermidine [extracellular space] -> ADP [cytosol] + H+ [cytosol] + phosphate [cytosol] + Spermidine [cytosol] | several | 3.6.3.31 | - | -
succinate transport via proton symport | H+ [extracellular space] + Succinate [extracellular space] <-> H+ [cytosol] + Succinate [cytosol] | several | - | - | -
Thiamine Transport in via Proton Antiport | H+ [cytosol] + Thiamin [extracellular space] <-> H+ [extracellular space] + Thiamin [cytosol] | several | - | Eggerthella_lenta_MR1n12.CDS.2069_CDS or Eggerthella_lenta_MR1n12.CDS.485_CDS or Eggerthella_lenta_MR1n12.CDS.2069 or Eggerthella_lenta_MR1n12.CDS.485 | -
L-tryptophan reversible transport via proton symport | H+ [extracellular space] + L-tryptophan [extracellular space] <-> H+ [cytosol] + L-tryptophan [cytosol] | several | - | - | -
L-tyrosine reversible transport via proton symport | H+ [extracellular space] + L-tyrosine [extracellular space] <-> H+ [cytosol] + L-tyrosine [cytosol] | several | - | - | -
uracil transport in via proton symport | H+ [extracellular space] + uracil [extracellular space] -> H+ [cytosol] + uracil [cytosol] | several | - | (Eggerthella_lenta_MR1n12.CDS.2069_CDS or Eggerthella_lenta_MR1n12.CDS.485_CDS or Eggerthella_lenta_MR1n12.CDS.485 or Eggerthella_lenta_MR1n12.CDS.2069) or (Eggerthella_lenta_MR1n12.CDS.1042_CDS or Eggerthella_lenta_MR1n12.CDS.1042) | -
L-valine reversible transport via proton symport | H+ [extracellular space] + L-valine [extracellular space] <-> H+ [cytosol] + L-valine [cytosol] | several | - | Eggerthella_lenta_MR1n12.CDS.331 or Eggerthella_lenta_MR1n12.CDS.331_CDS | -
xanthine transport in via proton symport | H+ [extracellular space] + Xanthine [extracellular space] -> H+ [cytosol] + Xanthine [cytosol] | several | - | Eggerthella_lenta_MR1n12.CDS.385 or Eggerthella_lenta_MR1n12.CDS.385_CDS | -
Major Facilitator(MFS) TCDB:2.A.1.14.6 | Chloride [extracellular space] <-> Chloride [cytosol] | several | - | Eggerthella_lenta_MR1n12.CDS.718 or Eggerthella_lenta_MR1n12.CDS.718_CDS | -
Copper transport via ABC system | ATP [cytosol] + Cu2+ [extracellular space] + H2O [cytosol] -> ADP [cytosol] + Cu2+ [cytosol] + H+ [cytosol] + phosphate [cytosol] | several | 3.6.3.4 | Eggerthella_lenta_MR1n12.CDS.1671 or Eggerthella_lenta_MR1n12.CDS.1671_CDS or Eggerthella_lenta_MR1n12.CDS.276 or Eggerthella_lenta_MR1n12.CDS.266_CDS or Eggerthella_lenta_MR1n12.CDS.266 or Eggerthella_lenta_MR1n12.CDS.276_CDS | -
Copper export via ATPase | ATP [cytosol] + Cu2+ [cytosol] + H2O [cytosol] -> ADP [cytosol] + Cu2+ [extracellular space] + H+ [cytosol] + phosphate [cytosol] | several | 3.6.3, 3.6.3.4 | Eggerthella_lenta_MR1n12.CDS.266 or Eggerthella_lenta_MR1n12.CDS.266_CDS or Eggerthella_lenta_MR1n12.CDS.276 or Eggerthella_lenta_MR1n12.CDS.1671_CDS or Eggerthella_lenta_MR1n12.CDS.1671 or Eggerthella_lenta_MR1n12.CDS.276_CDS | -
H+/K+ Gastric/Non-Gastric P-ATPase And ABC ATPase | ATP [cytosol] + H2O [cytosol] + potassium [extracellular space] -> ADP [cytosol] + H+ [extracellular space] + potassium [cytosol] + phosphate [cytosol] | several | 3.6.3.10, 3.6.3.12 | (Eggerthella_lenta_MR1n12.CDS.2009_CDS or Eggerthella_lenta_MR1n12.CDS.2009) or (Eggerthella_lenta_MR1n12.CDS.2008_CDS or Eggerthella_lenta_MR1n12.CDS.2008) or (Eggerthella_lenta_MR1n12.CDS.2010 or Eggerthella_lenta_MR1n12.CDS.2010_CDS) | -
potassium transport via uniport reversible (facilitated diffusion) | potassium [extracellular space] <-> potassium [cytosol] | several | - | - | -
potassium proton antiporter irreversible | H+ [extracellular space] + potassium [cytosol] -> H+ [cytosol] + potassium [extracellular space] | several | - | (Eggerthella_lenta_MR1n12.CDS.482 or Eggerthella_lenta_MR1n12.CDS.482_CDS) or (Eggerthella_lenta_MR1n12.CDS.2488 or Eggerthella_lenta_MR1n12.CDS.2487 or Eggerthella_lenta_MR1n12.CDS.2488_CDS or Eggerthella_lenta_MR1n12.CDS.2487_CDS) | -
Zinc transport out via antiport | H+ [extracellular space] + potassium [extracellular space] + Zinc [cytosol] <-> H+ [cytosol] + potassium [cytosol] + Zinc [extracellular space] | several | - | - | -
magnesium transport via ABC system | ATP [cytosol] + H2O [cytosol] + magnesium [extracellular space] -> ADP [cytosol] + H+ [cytosol] + magnesium [cytosol] + phosphate [cytosol] | several | 3.6.3.2 | - | -
magnesium transport in/out via permease (no H+) | magnesium [cytosol] <-> magnesium [extracellular space] | several | - | Eggerthella_lenta_MR1n12.CDS.1761 or Eggerthella_lenta_MR1n12.CDS.1761_CDS | -

Genes: Eggerthella_lenta_MR1n12.CDS.1648, Eggerthella_lenta_MR1n12.CDS.1648_CDS, Eggerthella_lenta_MR1n12.CDS.2425, Eggerthella_lenta_MR1n12.CDS.1200, Eggerthella_lenta_MR1n12.CDS.1200_CDS, Eggerthella_lenta_MR1n12.CDS.2425_CDS, Eggerthella_lenta_MR1n12.CDS.2423_CDS, Eggerthella_lenta_MR1n12.CDS.2423, Eggerthella_lenta_MR1n12.CDS.2424_CDS, Eggerthella_lenta_MR1n12.CDS.2424, Eggerthella_lenta_MR1n12.CDS.1602, Eggerthella_lenta_MR1n12.CDS.1602_CDS, Eggerthella_lenta_MR1n12.CDS.2421, Eggerthella_lenta_MR1n12.CDS.2421_CDS, Eggerthella_lenta_MR1n12.CDS.2069, Eggerthella_lenta_MR1n12.CDS.485, Eggerthella_lenta_MR1n12.CDS.2069_CDS, Eggerthella_lenta_MR1n12.CDS.485_CDS, Eggerthella_lenta_MR1n12.CDS.422, Eggerthella_lenta_MR1n12.CDS.422_CDS, Eggerthella_lenta_MR1n12.CDS.1966, Eggerthella_lenta_MR1n12.CDS.1966_CDS, Eggerthella_lenta_MR1n12.CDS.276_CDS, Eggerthella_lenta_MR1n12.CDS.1671_CDS, Eggerthella_lenta_MR1n12.CDS.276, Eggerthella_lenta_MR1n12.CDS.1671, Eggerthella_lenta_MR1n12.CDS.266, Eggerthella_lenta_MR1n12.CDS.266_CDS, Eggerthella_lenta_MR1n12.CDS.2817, Eggerthella_lenta_MR1n12.CDS.2817_CDS, Eggerthella_lenta_MR1n12.CDS.1761_CDS, Eggerthella_lenta_MR1n12.CDS.1761, Eggerthella_lenta_MR1n12.CDS.3001_CDS, Eggerthella_lenta_MR1n12.CDS.3001, Eggerthella_lenta_MR1n12.CDS.1044_CDS, Eggerthella_lenta_MR1n12.CDS.1044, Eggerthella_lenta_MR1n12.CDS.2545, Eggerthella_lenta_MR1n12.CDS.2545_CDS, Eggerthella_lenta_MR1n12.CDS.114_CDS, Eggerthella_lenta_MR1n12.CDS.114, Eggerthella_lenta_MR1n12.CDS.2054, Eggerthella_lenta_MR1n12.CDS.2054_CDS, Eggerthella_lenta_MR1n12.CDS.2631, Eggerthella_lenta_MR1n12.CDS.2631_CDS, Eggerthella_lenta_MR1n12.CDS.1549, Eggerthella_lenta_MR1n12.CDS.1549_CDS, Eggerthella_lenta_MR1n12.CDS.2009_CDS, Eggerthella_lenta_MR1n12.CDS.2009, Eggerthella_lenta_MR1n12.CDS.2008_CDS, Eggerthella_lenta_MR1n12.CDS.2008, Eggerthella_lenta_MR1n12.CDS.2010, Eggerthella_lenta_MR1n12.CDS.2010_CDS, Eggerthella_lenta_MR1n12.CDS.1284_CDS, Eggerthella_lenta_MR1n12.CDS.1284, Eggerthella_lenta_MR1n12.CDS.331, Eggerthella_lenta_MR1n12.CDS.331_CDS, Eggerthella_lenta_MR1n12.CDS.482, Eggerthella_lenta_MR1n12.CDS.482_CDS, Eggerthella_lenta_MR1n12.CDS.2488, Eggerthella_lenta_MR1n12.CDS.2487, Eggerthella_lenta_MR1n12.CDS.2488_CDS, Eggerthella_lenta_MR1n12.CDS.2487_CDS, Eggerthella_lenta_MR1n12.CDS.1420_CDS, Eggerthella_lenta_MR1n12.CDS.1420, Eggerthella_lenta_MR1n12.CDS.1422, Eggerthella_lenta_MR1n12.CDS.1422_CDS, Eggerthella_lenta_MR1n12.CDS.3249, Eggerthella_lenta_MR1n12.CDS.3249_CDS, Eggerthella_lenta_MR1n12.CDS.2642_CDS, Eggerthella_lenta_MR1n12.CDS.2642, Eggerthella_lenta_MR1n12.CDS.1774, Eggerthella_lenta_MR1n12.CDS.397, Eggerthella_lenta_MR1n12.CDS.397_CDS, Eggerthella_lenta_MR1n12.CDS.1774_CDS, Eggerthella_lenta_MR1n12.CDS.1817_CDS, Eggerthella_lenta_MR1n12.CDS.1817, Eggerthella_lenta_MR1n12.CDS.654_CDS, Eggerthella_lenta_MR1n12.CDS.2213, Eggerthella_lenta_MR1n12.CDS.654, Eggerthella_lenta_MR1n12.CDS.2213_CDS, Eggerthella_lenta_MR1n12.CDS.2866_CDS, Eggerthella_lenta_MR1n12.CDS.2866, Eggerthella_lenta_MR1n12.CDS.1322, Eggerthella_lenta_MR1n12.CDS.1322_CDS, Eggerthella_lenta_MR1n12.CDS.1323, Eggerthella_lenta_MR1n12.CDS.1323_CDS, Eggerthella_lenta_MR1n12.CDS.1321_CDS, Eggerthella_lenta_MR1n12.CDS.1321, Eggerthella_lenta_MR1n12.CDS.1320_CDS, Eggerthella_lenta_MR1n12.CDS.1320, Eggerthella_lenta_MR1n12.CDS.1292, Eggerthella_lenta_MR1n12.CDS.2867, Eggerthella_lenta_MR1n12.CDS.1292_CDS, Eggerthella_lenta_MR1n12.CDS.2867_CDS, Eggerthella_lenta_MR1n12.CDS.2328, Eggerthella_lenta_MR1n12.CDS.2328_CDS, Eggerthella_lenta_MR1n12.CDS.606, Eggerthella_lenta_MR1n12.CDS.606_CDS, Eggerthella_lenta_MR1n12.CDS.2211_CDS, Eggerthella_lenta_MR1n12.CDS.2211, Eggerthella_lenta_MR1n12.CDS.1186, Eggerthella_lenta_MR1n12.CDS.1186_CDS, Eggerthella_lenta_MR1n12.CDS.1733, Eggerthella_lenta_MR1n12.CDS.2380_CDS, Eggerthella_lenta_MR1n12.CDS.2380, Eggerthella_lenta_MR1n12.CDS.1733_CDS, Eggerthella_lenta_MR1n12.CDS.304, Eggerthella_lenta_MR1n12.CDS.304_CDS, Eggerthella_lenta_MR1n12.CDS.1042_CDS, Eggerthella_lenta_MR1n12.CDS.1042, Eggerthella_lenta_MR1n12.CDS.385, Eggerthella_lenta_MR1n12.CDS.385_CDS, Eggerthella_lenta_MR1n12.CDS.1261, Eggerthella_lenta_MR1n12.CDS.388_CDS, Eggerthella_lenta_MR1n12.CDS.2876_CDS, Eggerthella_lenta_MR1n12.CDS.2876, Eggerthella_lenta_MR1n12.CDS.249, Eggerthella_lenta_MR1n12.CDS.1948_CDS, Eggerthella_lenta_MR1n12.CDS.388, Eggerthella_lenta_MR1n12.CDS.1948, Eggerthella_lenta_MR1n12.CDS.249_CDS, Eggerthella_lenta_MR1n12.CDS.657_CDS, Eggerthella_lenta_MR1n12.CDS.1261_CDS, Eggerthella_lenta_MR1n12.CDS.657, Eggerthella_lenta_MR1n12.CDS.718, Eggerthella_lenta_MR1n12.CDS.718_CDS

Subsystem: Transport, extracellular